Isopentenyl diphosphate biosynthesis via DXP pathway in Cryobacterium psychrotolerans

Class: Isoprenoid biosynthesis. Proteins placed by automatic annotation (unreviewed entries).

Sub-pathway: isopentenyl diphosphate from 1-deoxy-D-xylulose 5-phosphate
Step 1 of 6: 1-deoxy-D-xylulose-5-phosphate reductoisomerase (EC 1.1.1.267). Genes: dxr (SAMN05216282_102275, A0A1G8YSI9)
  2-C-methyl-D-erythritol 4-phosphate + NADP(+) = 1-deoxy-D-xylulose 5-phosphate + NADPH + H(+) [RHEA:13717]
Step 3 of 6: 4-(cytidine 5'-diphospho)-2-C-methyl-D-erythritol kinase (EC 2.7.1.148). Genes: ispE (SAMN05216282_101211, A0A1G8XGV2)
  4-CDP-2-C-methyl-D-erythritol + ATP = 4-CDP-2-C-methyl-D-erythritol 2-phosphate + ADP + H(+) [RHEA:18437]
Step 4 of 6: 2-C-methyl-D-erythritol 2,4-cyclodiphosphate synthase (EC 4.6.1.12); 2-C-methyl-D-erythritol 4-phosphate cytidylyltransferase (EC 2.7.7.60). Genes: ispDF (SAMN05216282_10453, A0A1G9AF36)
  4-CDP-2-C-methyl-D-erythritol 2-phosphate = 2-C-methyl-D-erythritol 2,4-cyclic diphosphate + CMP [RHEA:23864]
  2-C-methyl-D-erythritol 4-phosphate + CTP + H(+) = 4-CDP-2-C-methyl-D-erythritol + diphosphate [RHEA:13429]
Step 5 of 6: (E)-4-hydroxy-3-methylbut-2-enyl-diphosphate synthase (flavodoxin) (EC 1.17.7.3). Genes: ispG (SAMN05216282_102267, A0A1G8YRX4)
  (2E)-4-hydroxy-3-methylbut-2-enyl diphosphate + oxidized [flavodoxin] + H2O + 2 H(+) = 2-C-methyl-D-erythritol 2,4-cyclic diphosphate + reduced [flavodoxin] [RHEA:43604]
Step 6 of 6: 4-hydroxy-3-methylbut-2-enyl diphosphate reductase (EC 1.17.7.4). Genes: ispH (SAMN05216282_101266, A0A1G8XN05)
  isopentenyl diphosphate + 2 oxidized [2Fe-2S]-[ferredoxin] + H2O = (2E)-4-hydroxy-3-methylbut-2-enyl diphosphate + 2 reduced [2Fe-2S]-[ferredoxin] + 2 H(+) [RHEA:24488]
  dimethylallyl diphosphate + 2 oxidized [2Fe-2S]-[ferredoxin] + H2O = (2E)-4-hydroxy-3-methylbut-2-enyl diphosphate + 2 reduced [2Fe-2S]-[ferredoxin] + 2 H(+) [RHEA:24825]
